Organism: Planifilum fimeticola. Proteins placed by automatic annotation (unreviewed entries).

Sub-pathway: L-glutamate 5-semialdehyde from L-ornithine
Step 1 of 1: ornithine aminotransferase (EC 2.6.1.13). Genes: rocD (CLV97_108115, A0A2T0LG23)
  a 2-oxocarboxylate + L-ornithine = L-glutamate 5-semialdehyde + an L-alpha-amino acid [RHEA:13877]

Sub-pathway: L-proline from L-glutamate 5-semialdehyde
Step 1 of 1: pyrroline-5-carboxylate reductase (EC 1.5.1.2). Genes: proC (CLV97_11651, A0A2T0LDR4)
  L-proline + NAD(+) = (S)-1-pyrroline-5-carboxylate + NADH + 2 H(+) [RHEA:14105]
  L-proline + NADP(+) = (S)-1-pyrroline-5-carboxylate + NADPH + 2 H(+) [RHEA:14109]
Step 1 of 1: pyrroline-5-carboxylate reductase (EC 1.5.1.2). Genes: proC (CLV97_108123, A0A2T0LGD8)
  L-proline + NADP(+) = (S)-1-pyrroline-5-carboxylate + NADPH + 2 H(+) [RHEA:14109]
  L-proline + NAD(+) = (S)-1-pyrroline-5-carboxylate + NADH + 2 H(+) [RHEA:14105]

Pathway: L-proline biosynthesis (amino-acid biosynthesis) in Planifilum fimeticola.
